Organism: Chenopodium quinoa
Source: MapMan bin assignment (MapMan store resource 546)

Genes assigned to this bin (2):
- aur62030695-ra
- aur62036336-ra

MapMan bin: Coenzyme metabolism > iron-sulfur cluster assembly machinery > mitochondrial ISC system > transfer phase > chaperone (HSCB)
Identifier: 7.11.2.2.6
Parent bin: Coenzyme metabolism > iron-sulfur cluster assembly machinery > mitochondrial ISC system > transfer phase
